Pantothenate and CoA biosynthesis - Gardnerella piotii
KEGG pathway gpt00770
Organism: Gardnerella piotii (Prokaryotes > Bacteria > Actinomycetota > Gardnerella)
Derived from the reference map by orthology, which does not show that the pathway is active here.
Only part of this genome's gene assignments is listed here.
Class: Metabolism > Metabolism of cofactors and vitamins

## Reactions
  Pantetheine 4'-phosphate <=> Dephospho-CoA. ATP + Pantetheine 4'-phosphate <=> Diphosphate + Dephospho-CoA (R03035, EC 2.7.7.3). Catalysed by pantetheine-phosphate adenylyltransferase: coaD (K9E43_04905).
  Dephospho-CoA => CoA. ATP + Dephospho-CoA <=> ADP + CoA (R00130, EC 2.7.1.24). Catalysed by dephospho-CoA kinase: coaE (K9E43_01065).
  Pyruvate => (S)-2-Acetolactate. (S)-2-Acetolactate + CO2 <=> 2 Pyruvate (R00226, EC 2.2.1.6). Catalysed by acetolactate synthase I/II/III large subunit: K9E43_00720.
